AGORA2 Prevotella aurantiaca JCM 15754: Purine catabolism
Organism: Prevotella aurantiaca JCM 15754
9 reactions and 7 genes.
Reactions are grouped by the subsystem they have in other AGORA2 strains.

1. 5aizc decarboxylase (5AIZCDC), EC 4.1.1.21
   5-amino-1-(5-phospho-D-ribosyl)imidazole-4-carboxylate + H+ -> 5-amino-1-(5-phospho-D-ribosyl)imidazole + CO2  (cytoplasm)
   Genes: (unknown gene and JCM15754_RS09805) or JCM15754_RS09805
   MetaNetX MNXR81638

2. 5-Nucleotidase (IMP) (NTD11), EC 3.1.3.5, 3.1.3.99
   H2O + IMP -> Inosine + phosphate  (cytoplasm)
   Genes: JCM15754_RS06265 or JCM15754_RS05120
   Rhea 27721; KEGG R01126; MetaNetX MNXR102030

3. Purine-Nucleoside Phosphorylase (Inosine) (PUNP5), EC 2.4.2.1, 2.4.2.15
   Inosine + phosphate <-> Hypoxanthine + alpha-D-Ribose 1-phosphate  (cytoplasm)
   Genes: JCM15754_RS11285
   Rhea 27649; KEGG R01863; MetaNetX MNXR103347

4. Purine-Nucleoside Phosphorylase (Deoxyinosine) (PUNP6), EC 2.4.2.1, 2.4.2.4
   Deoxyinosine + phosphate <-> 2-Deoxy-D-ribose 1-phosphate + Hypoxanthine  (cytoplasm)
   Genes: JCM15754_RS11285
   Rhea 27753; KEGG R02748; MetaNetX MNXR103348

5. Purine-Nucleoside Phosphorylase (Deoxyadenosine) (PUNP2), EC 2.4.2.1
   2-deoxyadenosine + phosphate <-> 2-Deoxy-D-ribose 1-phosphate + Adenine  (cytoplasm)
   Genes: JCM15754_RS11285
   Rhea 27745; KEGG R02557; MetaNetX MNXR103344

6. Purine-Nucleoside Phosphorylase (Deoxyguanosine) (PUNP4), EC 2.4.2.1, 2.4.2.4
   Deoxyguanosine + phosphate <-> 2-Deoxy-D-ribose 1-phosphate + Guanine  (cytoplasm)
   Genes: JCM15754_RS11285
   Rhea 27741; KEGG R01969; MetaNetX MNXR103346

7. Guanine Deaminase (GUAD), EC 3.5.4.3
   Guanine + H2O + H+ -> Ammonium + Xanthine  (cytoplasm)
   Genes: JCM15754_RS11605
   Rhea 14668; KEGG R01676; MetaNetX MNXR100464

8. Xanthine phosphoribosyltransferase, reversible (XPPTr), EC 2.4.2.22, 2.4.2.8
   Diphosphate + Xanthosine 5-phosphate <-> 5-Phospho-alpha-D-ribose 1-diphosphate + Xanthine  (cytoplasm)
   Genes: JCM15754_RS09015 or JCM15754_RS08610
   MetaNetX MNXR70076

9. Purine-Nucleoside Phosphorylase (Guanosine) (PUNP3), EC 2.4.2.1, 2.4.2.15
   Guanosine + phosphate <-> Guanine + alpha-D-Ribose 1-phosphate  (cytoplasm)
   Genes: JCM15754_RS11285
   Rhea 13236; KEGG R02147; MetaNetX MNXR103345